Organism: Snuella sedimenti. Proteins placed by automatic annotation (unreviewed entries).

Sub-pathway: UMP from uridine
Step 1 of 1: uridine/cytidine kinase (EC 2.7.1.48). Genes: udk (JF259_02680, A0A8J7LXM3)
  uridine + ATP = UMP + ADP + H(+) [RHEA:16825]
  cytidine + ATP = CMP + ADP + H(+) [RHEA:24674]

Pathway: UMP biosynthesis via salvage pathway (pyrimidine metabolism) in Snuella sedimenti.
